Organism: Canis familiaris

Inferred computationally, by protein orthology, from the curated human pathway; names of forms and residue numbers follow that pathway's proteins.

Steps (the source gives no order):

Step 1. PHF20 binds TP53 dimethylated on K370 and K382
PHF20 + Me2-K370,K382-TP53 Tetramer → PHF20:Me2-K370,K382-TP53 Tetramer
Location: nucleoplasm
Where:
  Me2-K370,K382-TP53 Tetramer = complex of 4 Me2K-370,382-TP53
  Me2K-370,382-TP53: with N6,N6-dimethyl-L-lysine at 370, N6,N6-dimethyl-L-lysine at 382
  PHF20:Me2-K370,K382-TP53 Tetramer = complex of PHF20, Me2-K370,K382-TP53 Tetramer
PMID: 22864287

Step 2. TP53 binds ZNF385A
p-S15,S20-TP53 Tetramer + ZNF385A → p-S15,S20-TP53 Tetramer:ZNF385A
Location: nucleoplasm
Where:
  p-S15,S20-TP53 Tetramer = complex of 4 p-S15,S20-TP53
  p-S15,S20-TP53: with O-phospho-L-serine at 20, O-phospho-L-serine at 15
  p-S15,S20-TP53 Tetramer:ZNF385A = complex of p-S15,S20-TP53 Tetramer, ZNF385A
PMID: 17719541
Follows, from another pathway: CHEK2 phosphorylates TP53; CHEK1 phosphorylates TP53; PLK3 phosphorylates TP53

Step 3. TP53 binds POU4F2
POU4F2 + p-S15,S20-TP53 Tetramer → p-S15,S20-TP53 Tetramer:POU4F2
Location: nucleoplasm
Where:
  p-S15,S20-TP53 Tetramer:POU4F2 = complex of POU4F2, p-S15,S20-TP53 Tetramer
PMID: 17145718, 25356872
Follows, from another pathway: CHEK2 phosphorylates TP53; CHEK1 phosphorylates TP53; PLK3 phosphorylates TP53

Step 4. TP53 binds POU4F1
p-S15,S20-TP53 Tetramer + POU4F1 → p-S15,S20-TP53 Tetramer:POU4F1
Location: nucleoplasm
Where:
  p-S15,S20-TP53 Tetramer:POU4F1 = complex of p-S15,S20-TP53 Tetramer, POU4F1
PMID: 15598651, 12203124, 10329733
Follows, from another pathway: CHEK2 phosphorylates TP53; CHEK1 phosphorylates TP53; PLK3 phosphorylates TP53

Step 5. p53 family members bind ASPP1 or ASPP2
p-S15,S20-TP53,TP63,TP73 + ASPP1,ASPP2 → (p-S15,S20-TP53,TP63,TP73):(PPP1R13B,TP53BP2)
Location: nucleoplasm
Where:
  p-S15,S20-TP53,TP63,TP73 = any of p-S15,S20-TP53 Tetramer, TP63 Tetramer
  TP63 Tetramer = complex of 4 TP63
  ASPP1,ASPP2 = any of PPP1R13B, TP53BP2
  (p-S15,S20-TP53,TP63,TP73):(PPP1R13B,TP53BP2) = complex of p-S15,S20-TP53,TP63,TP73, ASPP1,ASPP2
PMID: 18275817, 11684014, 14729977, 18676979
Follows, from another pathway: CHEK2 phosphorylates TP53; CHEK1 phosphorylates TP53; PLK3 phosphorylates TP53

Step 6. TP53 binds PPP1R13L
PPP1R13L + p-S15,S20-TP53,TP63,TP73 → (p-S15,S20-TP53,TP63,TP73):PPP1R13L
Location: nucleoplasm
Where:
  (p-S15,S20-TP53,TP63,TP73):PPP1R13L = complex of PPP1R13L, p-S15,S20-TP53,TP63,TP73
PMID: 18275817, 22538442, 12524540, 24714389
Follows, from another pathway: CHEK2 phosphorylates TP53; CHEK1 phosphorylates TP53; PLK3 phosphorylates TP53

Step 7. BANP binds TP53
TP53 Tetramer + BANP → TP53:BANP
Location: nucleoplasm
Where:
  TP53 Tetramer = complex of 4 TP53
  TP53:BANP = complex of TP53 Tetramer, BANP
PMID: 12494467, 19303885, 20075864
Follows, from another pathway: TP53 forms homotetramers

Members (10): BANP, PHF20, POU4F1, POU4F2, PPP1R13B, PPP1R13L, TP53, TP53BP2, TP63, ZNF385A

These steps make up the pathway: Regulation of TP53 Activity through Association with Co-factors
Reactome R-CFA-6804759; GO: regulation of signal transduction by p53 class mediator (GO:1901796)

Parent pathway: Regulation of TP53 Activity

PMID: 11684014, 20691894, 18719709, 25356872, 15186775, 20673990, 20679336, 10329733, 17719541, 15598651, 22864287, 17145718, 14729977, 17719542, 12524540, 18278067